Organism: Paracoccus tibetensis. Proteins placed by automatic annotation (unreviewed entries).

Sub-pathway: chorismate from D-erythrose 4-phosphate and phosphoenolpyruvate
Step 2 of 7: 3-dehydroquinate synthase (EC 4.2.3.4). Genes: aroB (SAMN05660710_00454, A0A1G5C8R4)
  7-phospho-2-dehydro-3-deoxy-D-arabino-heptonate = 3-dehydroquinate + phosphate [RHEA:21968]
Step 3 of 7: 3-dehydroquinate dehydratase (EC 4.2.1.10). Genes: aroQ (SAMN05660710_01229, A0A1G5ETG7), aroQ (SAMN05660710_03605, A0A1G5K154)
  3-dehydroquinate = 3-dehydroshikimate + H2O [RHEA:21096]
Step 4 of 7: shikimate dehydrogenase (NADP(+)) (EC 1.1.1.25). Genes: aroE (SAMN05660710_01074, A0A1G5EG04), SAMN05660710_02428 (A0A1G5I717)
  shikimate + NADP(+) = 3-dehydroshikimate + NADPH + H(+) [RHEA:17737]
Step 5 of 7: shikimate kinase (EC 2.7.1.71). Genes: aroK (SAMN05660710_00453, A0A1G5C8T8)
  shikimate + ATP = 3-phosphoshikimate + ADP + H(+) [RHEA:13121]
Step 6 of 7: 3-phosphoshikimate 1-carboxyvinyltransferase (EC 2.5.1.19). Genes: aroA (SAMN05660710_00506, A0A1G5CCG2)
  3-phosphoshikimate + phosphoenolpyruvate = 5-O-(1-carboxyvinyl)-3-phosphoshikimate + phosphate [RHEA:21256]
Step 7 of 7: chorismate synthase (EC 4.2.3.5). Genes: aroC (SAMN05660710_01021, A0A1G5EBZ4)
  5-O-(1-carboxyvinyl)-3-phosphoshikimate = chorismate + phosphate [RHEA:21020]

Pathway: chorismate biosynthesis (metabolic intermediate biosynthesis) in Paracoccus tibetensis.
